Organism: Georhizobium profundi WS11, genome GCF_003952725.1 (Alphaproteobacteria); 7 of 11 orthologous groups of one pathway present.

- Cdd, Cytidine deaminase (COG0295; EC 3.5.4.5): D5400_RS01665 (WP_126007048.1, 130 aa)
  (1) cytidine + H2O + H(+) = uridine + NH4(+). (2) 2'-deoxycytidine + H2O + H(+) = 2'-deoxyuridine + NH4(+)
- SsnA, Cytosine deaminase (COG0402; EC 3.5.4.1): D5400_RS04500 (WP_126008076.1, 448 aa), D5400_RS07220 (WP_126009042.1, 480 aa), D5400_RS07250 (WP_126009052.1, 421 aa), D5400_RS10370 (WP_126009950.1, 435 aa)
  cytosine + H2O + H(+) = uracil + NH4(+)
- Upp, Uracil phosphoribosyltransferase (COG0035; EC 2.4.2.9): D5400_RS01690 (WP_126007059.1, 209 aa)
  UMP + diphosphate = 5-phospho-alpha-D-ribose 1-diphosphate + uracil
- DeoA, Thymidine phosphorylase (COG0213; EC 2.4.2.4): D5400_RS01680 (WP_126007055.1, 439 aa)
  thymidine + phosphate = 2-deoxy-alpha-D-ribose 1-phosphate + thymine
- NrdA, Ribonucleotide reductase alpha subunit (COG0209; EC 1.17.4.1): D5400_RS12230 (WP_126010274.1, 1277 aa)
  a 2'-deoxyribonucleoside 5'-diphosphate + [thioredoxin]-disulfide + H2O = a ribonucleoside 5'-diphosphate + [thioredoxin]-dithiol
- Tdk, Thymidine kinase (COG1435; EC 2.7.1.21): D5400_RS07375 (WP_126009087.1, 200 aa)
  thymidine + ATP = dTMP + ADP + H(+)
- URH1, Pyrimidine-specific ribonucleoside hydrolase (COG1957; EC 3.2.2.8): D5400_RS00140 (WP_126006480.1, 316 aa)
  a pyrimidine ribonucleoside + H2O = a pyrimidine nucleobase + D-ribose
Not found in this genome: PyrR (COG2065), Udk (COG0572), NrdB (COG0208), Udp (COG2820)

Pathway or system: Pyrimidine salvage.
